XMP biosynthesis via de novo pathway in Pseudohongiella spirulinae

Class: Purine metabolism. Proteins placed by automatic annotation (unreviewed entries).

Sub-pathway: XMP from IMP
Step 1 of 1: IMP dehydrogenase (EC 1.1.1.205). Genes: guaB (PS2015_1227, A0A0S2KCP3)
  IMP + NAD(+) + H2O = XMP + NADH + H(+) [RHEA:11708]
